Organism: Phyllostachys edulis
Source: MapMan bin assignment (PLAZA 5.0)

Genes assigned to this bin (4):
PH02Gene18145, PH02Gene25608, PH02Gene30151, PH02Gene42885

MapMan bin: Cell cycle organisation > cytokinesis > phragmoplast microtubule organization > microtubule-associated protein (MAP65-2)
Identifier: 13.4.3.6
Parent bin: Cell cycle organisation > cytokinesis > phragmoplast microtubule organization
